Molybdopterin biosynthesis in Roseovarius bejariae

Class: Cofactor biosynthesis. Proteins placed by automatic annotation (unreviewed entries).

Member: molybdopterin synthase (EC 2.8.1.12). Genes: FDP25_10485 (A0A844D1Y3)
  2 [molybdopterin-synthase sulfur-carrier protein]-C-terminal-Gly-aminoethanethioate + cyclic pyranopterin phosphate + H2O = molybdopterin + 2 [molybdopterin-synthase sulfur-carrier protein]-C-terminal Gly-Gly + 2 H(+) [RHEA:26333]
Member: molybdopterin molybdotransferase (EC 2.10.1.1). Genes: FDP25_04475 (A0A844CJ31), FDP25_10715 (A0A844CM85), FDP25_16470 (A0A844CY66)
  adenylyl-molybdopterin + molybdate = Mo-molybdopterin + AMP + H(+) [RHEA:35047]
Member: GTP 3',8-cyclase (EC 4.1.99.22). Genes: moaA (FDP25_02825, A0A844CI64)
  GTP + AH2 + S-adenosyl-L-methionine = (8S)-3',8-cyclo-7,8-dihydroguanosine 5'-triphosphate + 5'-deoxyadenosine + L-methionine + A + H(+) [RHEA:49576]
Member: cyclic pyranopterin monophosphate synthase (EC 4.6.1.17). Genes: moaC (FDP25_16480, A0A844CNX6)
  (8S)-3',8-cyclo-7,8-dihydroguanosine 5'-triphosphate = cyclic pyranopterin phosphate + diphosphate [RHEA:49580]
Other members. Genes: moaB (FDP25_07865, A0A844CJ35), FDP25_01880 (A0A844CQD1)
